D-tagatose 6-phosphate degradation in Jeotgalibaca dankookensis

Class: Carbohydrate metabolism. Proteins placed by automatic annotation (unreviewed entries).

Sub-pathway: D-glyceraldehyde 3-phosphate and glycerone phosphate from D-tagatose 6-phosphate
Step 1 of 2: tagatose-6-phosphate kinase (EC 2.7.1.144). Genes: lacC_1 (BW727_101399, A0A1S6IQD7), lacC_2 (BW727_102036, A0A1S6IS98)
  D-tagatofuranose 6-phosphate + ATP = D-tagatofuranose 1,6-bisphosphate + ADP + H(+) [RHEA:12420]
Step 2 of 2: tagatose-bisphosphate aldolase (EC 4.1.2.40). Genes: lacD (BW727_101398, A0A1S6IQD8)
  D-tagatofuranose 1,6-bisphosphate = D-glyceraldehyde 3-phosphate + dihydroxyacetone phosphate [RHEA:22948]
